Pyrimidine metabolism in Cronobacter turicensis (strain DSM 18703 / LMG 23827 / z3032)
Subsystem of Path2Models BMID000000141663, a genome-scale metabolic model of Cronobacter turicensis (strain DSM 18703 / LMG 23827 / z3032). It holds 85 reactions and 102 genes.
The model assigns no subsystems; reactions are grouped by the KEGG pathway of their KEGG reaction, so a group may be only a fragment of its pathway. Arrows are two-way because the pipeline did not curate directions.

reaction | equation | compartment | EC | gene rule | PMID
ATP:UMP phosphotransferase | UDP + ADP <-> ATP + UMP(2-) | intracellular | 2.7.4.14, 2.7.4.22, 2.7.4.25, 2.7.4.4 | CTU_07990 or CTU_15160 or MetaCyc_GI0P_833_MONOMER or MetaCyc_GI0P_1569_MONOMER | -
UMP:diphosphate phospho-alpha-D-ribosyltransferase | uracil + 5-phosphoribosyl diphosphate <-> diphosphate(3-) + UMP(2-) | intracellular | 2.4.2.9 | CTU_30810 or MetaCyc_GI0P_3157_MONOMER | -
Orotidine-5'-phosphate:diphosphate phospho-alpha-D-ribosyl-transferase | orotate + 5-phosphoribosyl diphosphate <-> diphosphate(3-) + orotidine 5'-phosphate(3-) | intracellular | 2.4.2.10 | CTU_41470 or MetaCyc_GI0P_4248_MONOMER | -
orotidine-5'-phosphate carboxy-lyase (UMP-forming) | H(+) + orotidine 5'-phosphate(3-) <-> CO(2) + UMP(2-) | intracellular | 4.1.1.23 | CTU_23400 or MetaCyc_GI0P_2398_MONOMER | -
ATP:uridine 5'-phosphotransferase | H(+) + ADP + UMP(2-) <-> uridine + ATP | intracellular | 2.7.1.48 | CTU_27630 or MetaCyc_GI0P_1147_MONOMER or MetaCyc_GI0P_2831_MONOMER | -
UTP:uridine 5'-phosphotransferase | 2 H(+) + UDP + UMP(2-) <-> UTP (3-) + uridine | intracellular | 2.7.1.48 | CTU_27630 | -
GTP:uridine 5'-phosphotransferase | H(+) + uridine + GTP <-> H(+) + GDP(2-) + UMP(2-) | intracellular | 2.7.1.48 | CTU_27630 or MetaCyc_GI0P_1147_MONOMER or MetaCyc_GI0P_2831_MONOMER | -
GTP:cytidine 5'-phosphotransferase | H(+) + cytidine + GTP <-> H(+) + GDP(2-) + CMP | intracellular | 2.7.1.-, 2.7.1.48 | CTU_27630 | -
ITP:uridine 5'-phosphotransferase | 2 H(+) + UMP(2-) + IDP <-> uridine + ITP(3-) | intracellular | 2.7.1.48 | CTU_27630 | -
ITP:cytidine 5'-phosphotransferase | 2 H(+) + CMP + IDP <-> cytidine + ITP(3-) | intracellular | 2.7.1.48 | CTU_27630 | -
ATP:cytidine 5'-phosphotransferase | H(+) + CMP + ADP <-> ATP + cytidine | intracellular | 2.7.1.-, 2.7.1.48, 2.7.1.76 | CTU_27630 | -
UTP:cytidine 5'-phosphotransferase | 2 H(+) + UDP + CMP <-> UTP (3-) + cytidine | intracellular | 2.7.1.48 | CTU_27630 | -
dATP:cytidine 5'-phosphotransferase | H(+) + CMP + dADP <-> dATP + cytidine | intracellular | 2.7.1.48 | CTU_27630 | -
dGTP:cytidine 5'-phosphotransferase | 2 H(+) + CMP + dGDP <-> cytidine + dGTP(3-) | intracellular | 2.7.1.48 | CTU_27630 | -
dTTP:cytidine 5'-phosphotransferase | 2 H(+) + dTDP + CMP <-> cytidine + dTTP(3-) | intracellular | 2.7.1.48 | CTU_27630 | -
dCTP:cytidine 5'-phosphotransferase | 2 H(+) + CMP + dCDP <-> cytidine + dCTP(3-) | intracellular | 2.7.1.48 | CTU_27630 | -
dUTP:cytidine 5'-phosphotransferase | 2 H(+) + CMP + dUDP <-> cytidine + dUTP(3-) | intracellular | 2.7.1.48 | CTU_27630 | -
Cytidine-5'-monophosphate phosphohydrolase | H2O + CMP <-> cytidine + phosphate | intracellular | 3.1.3.1, 3.1.3.2, 3.1.3.5 | CTU_05880 or CTU_10880 or CTU_29170 or CTU_33170 | -
Cytidine aminohydrolase | H(+) + H2O + cytidine <-> NH4(+) + uridine | intracellular | 3.5.4.5 | CTU_28160 or MetaCyc_GI0P_2884_MONOMER or MetaCyc_GI0P_3224_MONOMER | -
CTP aminohydrolase | H(+) + H2O + CTP(3-) <-> UTP (3-) + NH4(+) | intracellular | 3.5.4.13 | CTU_27620 | -
UTP:ammonia ligase (ADP-forming) | 2 H(+) + CTP(3-) + ADP + phosphate <-> UTP (3-) + NH4(+) + ATP | intracellular | 6.3.4.2 | CTU_33410 | -
Cytosine aminohydrolase | H(+) + H2O + cytosine <-> NH4(+) + uracil | intracellular | 3.5.4.1 | CTU_05620 or MetaCyc_GI0P_593_MONOMER | -
dCTP aminohydrolase | H(+) + H2O + dCTP(3-) <-> NH4(+) + dUTP(3-) | intracellular | 3.5.4.13, 3.5.4.14 | CTU_27620 or MetaCyc_GI0P_2830_MONOMER | -
dUTP:uridine 5'-phosphotransferase | 2 H(+) + dUDP + UMP(2-) <-> uridine + dUTP(3-) | intracellular | 2.7.1.48 | CTU_27630 | -
2'-Deoxyuridine 5'-triphosphate:oxydized-thioredoxin 2'-oxidoreductase | thioredoxin disulfide + H2O + dUTP(3-) <-> UTP (3-) + thioredoxin | intracellular | 1.17.4.2 | CTU_36130 | -
2'-Deoxyuridine 5'-diphosphate:oxidized-thioredoxin 2'-oxidoreductase | thioredoxin + UDP <-> thioredoxin disulfide + H2O + dUDP | intracellular | 1.17.4.1 | CTU_28780 or CTU_28790 or CTU_32780 or CTU_32790 or MetaCyc_GI0P_2947_MONOMER or MetaCyc_GI0P_2948_MONOMER or MetaCyc_GI0P_3358_MONOMER or MetaCyc_GI0P_3360_MONOMER or MetaCyc_GI0P_3361_MONOMER or MetaCyc_GI0P_3431_MONOMER | -
ATP:dUDP phosphotransferase | H(+) + ATP + dUDP <-> dUTP(3-) + ADP | intracellular | 2.7.4.6 | CTU_31120 | -
dUTP nucleotidohydrolase | H2O + dUTP(3-) <-> H(+) + diphosphate(3-) + dUMP | intracellular | 3.6.1.19, 3.6.1.23 | CTU_41450 or CTU_34910 or MetaCyc_GI0P_4246_MONOMER | -
ATP:dUMP phosphotransferase | dUDP + ADP <-> dUMP + ATP | intracellular | 2.7.4.14, 2.7.4.22, 2.7.4.25, 2.7.4.4, 2.7.4.9, 2.7.4.- | CTU_16770 | -
ATP:deoxyuridine 5'-phosphotransferase | H(+) + dUMP + ADP <-> ATP + 2'-deoxyuridine | intracellular | 2.7.1.21, 2.7.1.76 | CTU_23850 or MetaCyc_GI0P_2443_MONOMER | -
Deoxycytidine aminohydrolase | H(+) + H2O + 2'-deoxycytidine <-> NH4(+) + 2'-deoxyuridine | intracellular | 3.5.4.14, 3.5.4.5 | CTU_28160 or MetaCyc_GI0P_2884_MONOMER | -
deoxyuridine:orthophosphate 2-deoxy-D-ribosyltransferase | 2'-deoxyuridine + phosphate <-> uracil + 2-deoxy-alpha-D-ribose 1-phosphate(2-) | intracellular | 2.4.2.1, 2.4.2.2, 2.4.2.23, 2.4.2.4 | CTU_05990 or CTU_05970 or MetaCyc_GI0P_631_MONOMER | -
thymidine:phosphate deoxy-alpha-D-ribosyltransferase | thymidine + phosphate <-> thymine + 2-deoxy-alpha-D-ribose 1-phosphate(2-) | intracellular | 2.4.2.2, 2.4.2.4 | CTU_05970 or MetaCyc_GI0P_631_MONOMER | -
5-Methylcytosine aminohydrolase | H(+) + H2O + 5-methylcytosine <-> NH4(+) + thymine | intracellular | 3.5.4.1 | CTU_05620 | -
R09983 | H(+) + H2O + (Z)-3-aminoacrylate <-> NH4(+) + 3-oxopropanoate | intracellular | 3.5.1.- | CTU_15900 | -
3-hydroxypropionate:NADP+ oxidoreductase | H(+) + 3-oxopropanoate + NADPH <-> NADP(+) + 3-hydroxypropanoate | intracellular | 1.1.1.-, 1.1.1.298 | CTU_21950 or CTU_15890 or MetaCyc_GI0P_1643_MONOMER or MetaCyc_GI0P_2253_MONOMER | -
NADPH:oxidized-thioredoxin oxidoreductase | H(+) + thioredoxin disulfide + NADPH <-> thioredoxin + NADP(+) | intracellular | 1.6.4.5, 1.8.1.9 | CTU_14990 or MetaCyc_GI0P_1552_MONOMER | -
2'-Deoxyuridine 5'-triphosphate:oxydized-thioredoxin 2'-oxidoreductase | thioredoxin + CTP(3-) <-> thioredoxin disulfide + H2O + dCTP(3-) | intracellular | 1.17.4.2 | CTU_36130 | -
dCTP:uridine 5'-phosphotransferase | 2 H(+) + dCDP + UMP(2-) <-> uridine + dCTP(3-) | intracellular | 2.7.1.48 | CTU_27630 | -
ATP:dCDP phosphotransferase | H(+) + ATP + dCDP <-> dCTP(3-) + ADP | intracellular | 2.7.4.6 | CTU_31120 or MetaCyc_GI0P_3188_MONOMER | -
Deoxycytidine triphosphate:DNA deoxynucleotidyltransferase (DNA-directed) | diphosphate(3-) + DNA <-> dCTP(3-) + DNA | intracellular | 2.7.7.7 | CTU_00390 or CTU_05020 or CTU_05860 or CTU_08120 or CTU_08390 or CTU_10770 or CTU_12730 or CTU_16780 or CTU_25250 or CTU_41910 | -
deoxythymidine triphosphate:DNA deoxynucleotidyltransferase (DNA-directed) | diphosphate(3-) + DNA <-> dTTP(3-) + DNA | intracellular | 2.7.7.7 | CTU_00390 or CTU_05020 or CTU_05860 or CTU_08120 or CTU_08390 or CTU_10770 or CTU_12730 or CTU_16780 or CTU_25250 or CTU_41910 | -
dTTP:uridine 5'-phosphotransferase | 2 H(+) + dTDP + UMP(2-) <-> uridine + dTTP(3-) | intracellular | 2.7.1.48 | CTU_27630 | -
ATP:dTDP phosphotransferase | H(+) + dTDP + ATP <-> dTTP(3-) + ADP | intracellular | 2.7.4.6 | CTU_31120 or MetaCyc_GI0P_3188_MONOMER | -
dATP:uridine 5'-phosphotransferase | H(+) + dADP + UMP(2-) <-> dATP + uridine | intracellular | 2.7.1.48 | CTU_27630 | -
dGTP:uridine 5'-phosphotransferase | 2 H(+) + dGDP + UMP(2-) <-> uridine + dGTP(3-) | intracellular | 2.7.1.48 | CTU_27630 | -
Uridine 5'-monophosphate phosphohydrolase | H2O + UMP(2-) <-> uridine + phosphate | intracellular | 3.1.3.1, 3.1.3.2, 3.1.3.25, 3.1.3.31, 3.1.3.5, 3.1.4.16 | CTU_05880 or CTU_10880 or CTU_29170 or CTU_33170 | -
Uridine:phosphate alpha-D-ribosyltransferase | uridine + phosphate <-> uracil + alpha-D-ribose 1-phosphate(2-) | intracellular | 2.4.2.2, 2.4.2.3 | CTU_02620 or MetaCyc_GI0P_274_MONOMER | -
uracil,FMNH2:oxygen oxidoreductase (uracil hydroxylating, ring-opening) | H(+) + (Z)-3-ureidoacrylate peracid + flavin mononucleotide <-> uracil + FMNH2 + dioxygen | intracellular | 1.14.99.46 | CTU_15880 or CTU_15930 | -
uracil hydro-lyase (adding D-ribose 5-phosphate;pseudouridine-5'-phosphate-forming) | H2O + pseudouridine 5'-phosphate(2-) <-> uracil + D-ribose 5-phosphate | intracellular | 3.2.-.-, 4.2.1.70 | MetaCyc_GI0P_441_MONOMER or MetaCyc_GI0P_723_MONOMER or MetaCyc_GI0P_2918_MONOMER or MetaCyc_GI0P_3015_MONOMER | -
2'-Deoxycytidine diphosphate:oxidized-thioredoxin 2'-oxidoreductase | thioredoxin + CDP <-> thioredoxin disulfide + H2O + dCDP | intracellular | 1.17.4.1 | CTU_28780 or CTU_28790 or CTU_32780 or CTU_32790 | -
ATP:dCMP phosphotransferase | dCDP + ADP <-> dCMP(2-) + ATP | intracellular | 2.7.4.14, 2.7.4.25, 2.7.4.- | CTU_15160 or MetaCyc_GI0P_1569_MONOMER | -
2'-Deoxycytidine 5'-monophosphate phosphohydrolase | H2O + dCMP(2-) <-> 2'-deoxycytidine + phosphate | intracellular | 3.1.3.-, 3.1.3.5 | CTU_05880 or CTU_10880 or CTU_29170 or CTU_33170 | -
dCDP nucleotidohydrolase | H2O + dCDP <-> H(+) + dCMP(2-) + phosphate | intracellular | 3.6.1.12, 3.6.1.15, 3.6.1.19, 3.6.1.6, 3.6.1.9 | CTU_15160 | -
5,10-Methylenetetrahydrofolate:dUMP C-methyltransferase | (6R)-5,10-methylenetetrahydrofolate + dUMP <-> dTMP + dihydrofolate(2-) | intracellular | 2.1.1.45 | CTU_33760 or MetaCyc_GI0P_3465_MONOMER | -
ATP:dTMP phosphotransferase | dTDP + ADP <-> dTMP + ATP | intracellular | 2.7.4.12, 2.7.4.9 | CTU_16770 or MetaCyc_GI0P_1680_MONOMER or MetaCyc_GI0P_1712_MONOMER or MetaCyc_GI0P_1732_MONOMER or MetaCyc_GI0P_1733_MONOMER | -
Thymidylate 5'-phosphohydrolase | H2O + dTMP <-> thymidine + phosphate | intracellular | 3.1.3.35, 3.1.3.5 | CTU_05880 or CTU_10880 or CTU_29170 or CTU_33170 | -
ATP:thymidine 5'-phosphotransferase | H(+) + dTMP + ADP <-> ATP + thymidine | intracellular | 2.7.1.21 | CTU_23850 or MetaCyc_GI0P_2443_MONOMER | -
UTP:RNA uridylyltransferase | diphosphate(3-) + A 3'-phosphopolynucleotide <-> UTP (3-) + A 3'-phosphopolynucleotide | intracellular | 2.7.7.48, 2.7.7.52, 2.7.7.6 | CTU_02940 or CTU_02950 or CTU_38230 or CTU_41540 | -
polyribonucleotide:phosphate uridylyltransferase | UDP + A 3'-phosphopolynucleotide <-> A 3'-phosphopolynucleotide + phosphate | intracellular | 2.7.7.8 | CTU_04140 | -
CTP:RNA cytidylyltransferase (DNA-directed) | A 3'-phosphopolynucleotide + CTP(3-) <-> diphosphate(3-) + A 3'-phosphopolynucleotide | intracellular | 2.7.7.48, 2.7.7.6 | CTU_02940 or CTU_02950 or CTU_38230 or CTU_41540 | -
polyribonucleotide:phosphate cytidylyltransferase | CDP + A 3'-phosphopolynucleotide <-> A 3'-phosphopolynucleotide + phosphate | intracellular | 2.7.7.8 | CTU_04140 | -
Uridine triphosphate pyrophosphohydrolase | H(+) + diphosphate(3-) + UMP(2-) <-> UTP (3-) + H2O | intracellular | 3.1.3.31, 3.1.4.1, 3.6.1.19, 3.6.1.23, 3.6.1.8, 3.6.1.9 | CTU_33420 or CTU_34910 | -
ATP:UDP phosphotransferase | H(+) + UDP + ATP <-> UTP (3-) + ADP | intracellular | 2.7.4.6 | CTU_31120 or MetaCyc_GI0P_3188_MONOMER | -
UTP:L-glutamine amido-ligase (ADP-forming) | 2 H(+) + CTP(3-) + ADP + L-glutamate + phosphate <-> UTP (3-) + H2O + ATP + L-glutamine zwitterion | intracellular | 6.3.4.2 | CTU_33410 or MetaCyc_GI0P_3428_MONOMER | -
hydrogen-carbonate:L-glutamine amido-ligase (ADP-forming, carbamate-phosphorylating) | H2O + 2 ATP + L-glutamine zwitterion + bicarbonate <-> 2 H(+) + carbamoyl phosphate(2-) + 2 ADP + L-glutamate + phosphate | intracellular | 6.3.5.5 | CTU_06700 or CTU_06710 or MetaCyc_GI0P_704_MONOMER | -
carbamoyl-phosphate:L-aspartate carbamoyltransferase | H(+) + N-carbamoyl-L-aspartate(2-) + phosphate <-> carbamoyl phosphate(2-) + L-aspartate(1-) | intracellular | 2.1.3.2 | CTU_04840 or CTU_04850 or MetaCyc_GI0P_514_MONOMER or MetaCyc_GI0P_515_MONOMER or MetaCyc_GI0P_705_MONOMER | -
UTP phosphohydrolase | H(+) + H(+) + UDP + phosphate <-> UTP (3-) + H2O | intracellular | 3.1.3.31, 3.1.3.8, 3.6.1.15, 3.6.1.28, 3.6.1.3, 3.6.1.39, 3.6.1.5, 3.6.1.6, 3.6.1.9, 3.6.3.44, 3.6.4.1, 3.6.4.12, 3.6.4.13, 3.6.4.2, 3.6.4.8, 3.6.4.9 | MetaCyc_GI0P_2929_MONOMER | -
CTP diphosphohydrolase (diphosphate-forming) | H2O + CTP(3-) <-> H(+) + diphosphate(3-) + CMP | intracellular | 3.6.1.-, 3.6.1.19, 3.6.1.8 | CTU_33420 or MetaCyc_GI0P_1869_MONOMER | -
UDP-glucose glucophosphohydrolase | H2O + UDP-D-glucose(2-) <-> 2 H(+) + UMP(2-) + alpha-D-glucose 1-phosphate(2-) | intracellular | 3.6.1.45, 3.6.1.8, 3.6.1.9 | CTU_33420 | -
UDP phosphohydrolase | UDP + H2O <-> H(+) + UMP(2-) + phosphate | intracellular | 3.1.3.31, 3.6.1.15, 3.6.1.22, 3.6.1.42, 3.6.1.5, 3.6.1.6, 3.6.1.9, 3.6.4.9 | - | -
(S)-dihydroorotate:fumarate oxidoreductase | orotate + succinate(2-) <-> (S)-dihydroorotate + fumarate(2-) | intracellular | 1.3.98.1 | CTU_15510 or MetaCyc_GI0P_1604_MONOMER | -
(S)-dihydroorotate amidohydrolase | H2O + (S)-dihydroorotate <-> H(+) + N-carbamoyl-L-aspartate(2-) | intracellular | 3.5.2.3 | CTU_16390 or MetaCyc_GI0P_1695_MONOMER | -
(S)-dihydroorotate:quinone oxidoreductase | orotate + a quinol <-> a quinone + (S)-dihydroorotate | intracellular | 1.3.5.2 | CTU_15510 | -
(S)-dihydroorotate:NAD+ oxidoreductase | H(+) + NADH(2-) + orotate <-> (S)-dihydroorotate + NAD(+) | intracellular | 1.3.1.14, 1.3.3.2, 1.3.99.11 | CTU_15510 or MetaCyc_GI0P_1604_MONOMER | -
2',3'-Cyclic UMP 3'-nucleotidohydrolase | H2O + 2',3'-cyclic UMP <-> H(+) + 3'-UMP | intracellular | 3.1.4.16 | CTU_36540 | -
2',3'-Cyclic CMP 3'-nucleotidohydrolase | H2O + 2',3'-cyclic CMP <-> H(+) + 3'-CMP | intracellular | 3.1.4.16 | CTU_36540 | -
(Z)-3-ureidoacrylate-peracid amidohydrolase | H2O + (Z)-3-ureidoacrylate peracid <-> H(+) + (Z)-3-aminoperacrylic acid + carbamate | intracellular | 3.5.1.-, 3.5.1.110 | CTU_15920 | -
R09982 | (Z)-3-aminoperacrylic acid <-> (Z)-3-aminoacrylate | intracellular | - | CTU_15910 | -
Ureidoacrylate amidohydrolase | H2O + (Z)-3-ureidoacrylate <-> H(+) + (Z)-3-aminoacrylate + carbamate | intracellular | 3.5.1.110 | CTU_15920 | -
ATP:pseudouridine 5'-phosphotransferase | H(+) + pseudouridine 5'-phosphate(2-) + ADP <-> ATP + pseudouridine | intracellular | 2.7.1.83 | - | -
ATP:CDP phosphotransferase | H(+) + CDP + ATP <-> CTP(3-) + ADP | intracellular | 2.7.4.3, 2.7.4.6 | CTU_31120 or MetaCyc_GI0P_3188_MONOMER | -
CTP phosphohydrolase | H2O + CTP(3-) <-> H(+) + CDP + phosphate | intracellular | 3.1.3.2, 3.1.3.8, 3.1.4.16, 3.1.4.37, 3.6.1.15, 3.6.1.28, 3.6.1.3, 3.6.1.5, 3.6.1.6, 3.6.1.9, 3.6.3.44, 3.6.4.1, 3.6.4.12, 3.6.4.13, 3.6.4.2, 3.6.4.8, 3.6.4.9 | MetaCyc_GI0P_2929_MONOMER | -
ATP:CMP phosphotransferase | CDP + ADP <-> ATP + CMP | intracellular | 2.7.4.14, 2.7.4.25, 2.7.4.3 | CTU_15160 or MetaCyc_GI0P_1569_MONOMER | -
CDP phosphohydrolase | H2O + CDP <-> H(+) + CMP + phosphate | intracellular | 3.1.3.2, 3.1.3.31, 3.1.4.16, 3.1.4.37, 3.6.1.15, 3.6.1.5, 3.6.1.6, 3.6.1.9, 3.6.4.9 | - | -